Organism: Kockovaella imperatae. Proteins placed by automatic annotation (unreviewed entries).

Member: tRNA carboxymethyluridine synthase (EC 2.3.1.311). Genes: BD324DRAFT_634836 (A0A1Y1U9N9)
  uridine(34) in tRNA + acetyl-CoA + S-adenosyl-L-methionine + H2O = 5-(carboxymethyl)uridine(34) in tRNA + 5'-deoxyadenosine + L-methionine + CoA + 2 H(+) [RHEA:61020]
Other members. Genes: BD324DRAFT_584516 (A0A1Y1U8F9), NCS2 (BD324DRAFT_594457, A0A1Y1U9C5), BD324DRAFT_86557 (A0A1Y1UB58), BD324DRAFT_632338 (A0A1Y1UBA8), URM1 (BD324DRAFT_62388, A0A1Y1UC27), NCS6 (BD324DRAFT_621542, A0A1Y1UKM1), BD324DRAFT_621923 (A0A1Y1UKV3), BD324DRAFT_618552 (A0A1Y1UM95)

Pathway: 5-methoxycarbonylmethyl-2-thiouridine-tRNA biosynthesis (trna modification) in Kockovaella imperatae.
